A KEGG organism pathway
Organism: Talpa occidentalis (Iberian mole) (Eukaryotes > Animals > Mammals > Eulipotyphla)
Derived from the reference map by orthology, which does not show that the pathway is active here.

## Interactions and regulation (reference wiring, genes placed by orthology)
- MYC induces expression of CCND2.
- ITGAL/ITGB2/119233334 [ITGAL] binds ICAM1.
- ICAM1 activates HRAS/KRAS/NRAS.
- HRAS/KRAS/NRAS activates MAP2K1/MAP2K2.
- MAP2K1/MAP2K2 activates MAPK1/MAPK3.
- ICAM1 binds ITGAL/ITGB2/119233334 [ITGAL].
- CALR indirectly activates Calcium cation.
- Calcium cation activates PPP3CC group (PPP3CC, PPP3CB, PPP3CA, PPP3R2, PPP3R1).
- PPP3CC group activates NFATC1 group (NFATC1, NFATC2, NFATC3, NFATC4) by dephosphorylation.
- NFATC1 group induces expression of IL2.
- CANX indirectly activates Calcium cation.
- IL2RB/IL2RG activates JAK1/JAK3.
- JAK1/JAK3 activates STAT5B/119230792 [STAT5A] by phosphorylation.
- STAT5B/119230792 [STAT5A] induces expression of IL2.
- B2M binds 119233314 [MHC1] group (119233314 [MHC1], 119236634 [MHC1], 119242843 [MHC1], 119242845 [MHC1], 119243231 [MHC1], 119243833 [MHC1], 119248584 [MHC1], 119251067 [MHC1], 119251071 [MHC1], 119251072 [MHC1], 119251075 [MHC1], 119251077 [MHC1], 119251117 [MHC1], 119251138 [MHC1], 119251165 [MHC1], 119251167 [MHC1], 119251183 [MHC1], 119251189 [MHC1], 119251196 [MHC1], 119251199 [MHC1], 119251208 [MHC1], 119251212 [MHC1], 119251215 [MHC1], 119251229 [MHC1], 119251240 [MHC1], 119251268 [MHC1], 119251270 [MHC1], 119251277 [MHC1], 119251278 [MHC1], 119251289 [MHC1], 119251297 [MHC1], 119251301 [MHC1], 119251308 [MHC1], 119251309 [MHC1], 119251319 [MHC1], 119251322 [MHC1], 119251332 [MHC1], 119251343 [MHC1], 119251946 [MHC1], 119251966 [MHC1], 119251970 [MHC1], 119251974 [MHC1], 119251982 [MHC1], 119251983 [MHC1], 119251986 [MHC1], 119251987 [MHC1], 119251994 [MHC1], 119251995 [MHC1], 119251996 [MHC1], 119251998 [MHC1], 119252000 [MHC1], 119252001 [MHC1], 119252003 [MHC1], 119252004 [MHC1], 119252005 [MHC1], 119252018 [MHC1], 119252020 [MHC1], 119252022 [MHC1], 119252031 [MHC1], 119252033 [MHC1], 119252034 [MHC1], 119252037 [MHC1], 119252039 [MHC1], 119252040 [MHC1], 119252045 [MHC1], 119252048 [MHC1], 119252056 [MHC1], 119252057 [MHC1], 119252059 [MHC1], 119252060 [MHC1], 119252067 [MHC1], 119252069 [MHC1], 119252072 [MHC1], 119252075 [MHC1], 119252076 [MHC1], 119252098 [MHC1], 119252138 [MHC1], 119252140 [MHC1], 119252145 [MHC1], 119252149 [MHC1], 119252151 [MHC1], 119252154 [MHC1], 119252156 [MHC1], 119252157 [MHC1], 119252159 [MHC1], 119252162 [MHC1], 119252164 [MHC1], 119252165 [MHC1], 119252167 [MHC1], 119252170 [MHC1], 119252172 [MHC1], 119252178 [MHC1], 119252180 [MHC1], 119252182 [MHC1], 119252186 [MHC1], 119252187 [MHC1], 119252189 [MHC1], 119252191 [MHC1], 119252311 [MHC1], 119253123 [MHC1], 119253126 [MHC1], 119253172 [MHC1], 119253179 [MHC1], 119253184 [MHC1], 119253185 [MHC1], 119253190 [MHC1], 119253192 [MHC1], 119253199 [MHC1], 119253215 [MHC1], 119253216 [MHC1], 119253231 [MHC1], 119253263 [MHC1], 119253903 [MHC1], 119253926 [MHC1], 119258418 [MHC1], 119258434 [MHC1], 119258435 [MHC1]).
- FDPS indirectly activates HRAS/KRAS/NRAS.
- 119231947 [CDKN2B]/119232261 [CDKN2B] inhibits the complex of CDK4 + CCND1 group (CCND1, CCND2, CCND3, 119246910 [CCND1]).
- The complex of CDK4 + CCND1 group phosphorylates RB1.
- RB1 dissociates from E2F1/E2F2/E2F3.
- MAD1L1 activates the complex of BUB1B + MAD2L1 + BUB3.
- MAD2L1 inhibits CDC20.
- BUB1B inhibits JUN.
- JUN induces expression of MMP7/119240911 [MMP7].
- ANAPC1 group (ANAPC1, ANAPC2, CDC27, ANAPC4, ANAPC5, CDC16, ANAPC7, CDC23, ANAPC10, ANAPC11, CDC26, ANAPC13, ANAPC15, ANAPC16) inhibits PTTG1 and CCNB2/119253287 [CCNB2] by ubiquitination.
- PTTG1 inhibits ESPL1.
- ATM/ATR activates CHEK1/CHEK2 by phosphorylation.
- CHEK1/CHEK2 activates TP53 by phosphorylation.
- TP53 induces expression of CDKN1A.
- CDKN1A inhibits the complex of CCNA2 group (CCNA2, CCNA1, CCNE2, CCNE1) + CDK2.
- The complex of CCNA2 group + CDK2 phosphorylates RB1.
- 119231948 [CDKN2A] inhibits the complex of CDK4 + CCND1 group.
- TNF activates TNFRSF1A.
- TNFRSF1A indirectly activates MAP3K1 and MAP3K3.
- MAP3K3 activates the complex of IKBKB + IKBKG + CHUK by phosphorylation.
- The complex of IKBKB + IKBKG + CHUK phosphorylates NFKBIA.
- NFKBIA dissociates from NFKB1/RELA.
- NFKB1/RELA induces expression of IL2, IL2RA, IL15, IL15RA, IL6, CSF2, LTA, BCL2L1 and XIAP.
- MAP3K1 activates MAP2K4 by phosphorylation.
- MAP2K4 activates MAPK8 group (MAPK8, MAPK9, MAPK10, 119256545 [JNK]) by phosphorylation.
- MAPK8 group activates JUN by phosphorylation.
- IL1R1/IL1R2 indirectly activates MAP3K3.
- 119238019 [TRAV] indirectly activates MAP3K3.
- PIK3R3 group (PIK3R3, PIK3R2, PIK3R1, PIK3CD, PIK3CA, PIK3CB) activates Phosphatidylinositol-3,4,5-trisphosphate.
- Phosphatidylinositol-3,4,5-trisphosphate activates AKT1/AKT3/AKT2.
- AKT1/AKT3/AKT2 indirectly activates JUN and the complex of IKBKB + IKBKG + CHUK.
- DLG1 activates PTEN.
- PTEN inhibits Phosphatidylinositol-3,4,5-trisphosphate.
- 119239888 [CD3D]/119239887 [CD3E]/119242080 [CD3G] indirectly activates MAP3K3.
- LTBR indirectly activates MAP3K14.
- MAP3K14 activates CHUK by phosphorylation.
- CHUK activates RELB/NFKB2.
- RELB/NFKB2 induces expression of IL2, IL2RA, IL15, IL15RA, IL6, CSF2, LTA, BCL2L1 and XIAP.
- CD40 indirectly activates MAP3K14.
- TNFRSF13C indirectly activates MAP3K14.
- IKBKG activates CHUK.
- TGFB1 group (TGFB1, TGFB2, TGFB3, 119248636 [TGFB1]) activates TGFBR1/TGFBR2.
- TGFBR1/TGFBR2 activates SMAD2/SMAD3 by phosphorylation.
- ADCY1 group (ADCY1, ADCY2, ADCY3, ADCY4, ADCY5, ADCY6, ADCY7, ADCY8, ADCY9) activates 3',5'-Cyclic AMP.
- 3',5'-Cyclic AMP activates PRKACB/PRKACA.
- PRKACB/PRKACA activates CREB1 group (CREB1, CREB3, CREB3L4, CREB3L3, CREB3L2, CREB3L1, ATF2, ATF4, CREB5, ATF6B, 119246923 [CREB3]) by phosphorylation.
- CREB1 group induces expression of CCND1/119246910 [CCND1].
- NFYB induces expression of 119251395 [MHC2] group (119251395 [MHC2], 119252077 [MHC2], 119252079 [MHC2], 119252300 [MHC2], 119252301 [MHC2], 119252303 [MHC2], 119252305 [MHC2], 119252306 [MHC2], 119252307 [MHC2], 119252309 [MHC2], 119252310 [MHC2], 119252317 [MHC2], 119252318 [MHC2], 119252320 [MHC2], 119252323 [MHC2], 119252326 [MHC2], 119253063 [MHC2], 119253072 [MHC2], 119253280 [MHC2], 119253282 [MHC2]).
- The complex of SRF + ELK4 group (ELK4, ELK1, SPI1, ETS1, ETS2) induces expression of FOS, EGR1, FOSL1 and EGR2.
- TCF3 induces expression of POLB, LCK, 119248671 [BAX] group (119248671 [BAX], 119248674 [BAX], 119249544 [BAX], 119249545 [BAX], 119249546 [BAX], 119249548 [BAX], 119249549 [BAX], 119249551 [BAX], 119249552 [BAX], 119249553 [BAX], 119249555 [BAX], 119249569 [BAX]) and CDKN2C.
- MYC induces expression of TERT.

## Genes
- FDPS (119235441): farnesyl pyrophosphate synthase isoform X1 [K00787; EC 2.5.1.1, 2.5.1.10]
- PIK3CD (119236721): phosphatidylinositol 4,5-bisphosphate 3-kinase catalytic subunit delta isoform [K00922; EC 2.7.1.153]
- PIK3CA (119257304): phosphatidylinositol 4,5-bisphosphate 3-kinase catalytic subunit alpha isoform [K00922; EC 2.7.1.153]
- PIK3CB (119257726): phosphatidylinositol 4,5-bisphosphate 3-kinase catalytic subunit beta isoform isoform X1 [K00922; EC 2.7.1.153]
- PTEN (119234402): phosphatidylinositol 3,4,5-trisphosphate 3-phosphatase and dual-specificity protein phosphatase PTEN [K01110; EC 3.1.3.16, 3.1.3.48, 3.1.3.67]
- MMP7 (119239983): matrilysin isoform X1 [K01397; EC 3.4.24.23]
- 119240911: matrilysin-like isoform X1 [K01397; EC 3.4.24.23]
- CDK4 (119248102): cyclin-dependent kinase 4 [K02089; EC 2.7.11.22]
- 119248671: apoptosis regulator BAX-like [K02159]
- 119248674: apoptosis regulator BAX-like [K02159]
- 119249544: apoptosis regulator BAX-like isoform X1 [K02159]
- 119249545: apoptosis regulator BAX-like [K02159]
- 119249546: apoptosis regulator BAX-like [K02159]
- 119249548: apoptosis regulator BAX-like [K02159]
- 119249549: apoptosis regulator BAX-like [K02159]
- 119249551: apoptosis regulator BAX-like isoform X1 [K02159]
- 119249552: apoptosis regulator BAX-like [K02159]
- 119249553: apoptosis regulator BAX-like isoform X1 [K02159]
- 119249555: apoptosis regulator BAX isoform X1 [K02159]
- 119249569: apoptosis regulator BAX-like [K02159]
- BUB3 (119234927): mitotic checkpoint protein BUB3 isoform X1 [K02180]
- CDK2 (119248037): cyclin-dependent kinase 2 isoform X1 [K02206; EC 2.7.11.22]
- CHEK1 (119240818): serine/threonine-protein kinase Chk1 [K02216; EC 2.7.11.1]
- POLB (119257854): DNA polymerase beta [K02330; EC 2.7.7.7, 4.2.99.-]
- ESPL1 (119247985): separin isoform X1 [K02365; EC 3.4.22.49]
- MAD2L1 (119243594): mitotic spindle assembly checkpoint protein MAD2A isoform X1 [K02537]
- NFKB1 (119243680): nuclear factor NF-kappa-B p105 subunit isoform X1 [K02580]
- PIK3R3 (119237093): phosphatidylinositol 3-kinase regulatory subunit gamma isoform X1 [K02649]
- PIK3R2 (119241117): phosphatidylinositol 3-kinase regulatory subunit beta [K02649]
- PIK3R1 (119260810): phosphatidylinositol 3-kinase regulatory subunit alpha isoform X1 [K02649]
- ETS1 (119240838): C-ets-1 [K02678]
- HRAS (119249824): GTPase HRas isoform X1 [K02833]
- TBPL2 (119238280): transcription initiation factor TFIID TATA-box-binding protein [K03120]
- TBPL1 (119252892): transcription initiation factor TFIID TATA-box-binding protein [K03120]
- TBP (119253055): transcription initiation factor TFIID TATA-box-binding protein [K03120]
- TNF (119253235): tumor necrosis factor isoform X1 [K03156]
- TNFRSF1A (119247799): tumor necrosis factor receptor superfamily member 1A [K03158]
- LTBR (119247797): lymphotoxin beta receptor TNFR superfamily member 3 [K03159]
- CD40 (119236102): tumor necrosis factor receptor superfamily member 5 [K03160]
- ANAPC1 (119259200): anaphase-promoting complex subunit 1 isoform X3 [K03348]
- ANAPC2 (119232026): anaphase-promoting complex subunit 2 [K03349]
- CDC27 (119232942): cell division cycle protein 27 homolog isoform X1 [K03350]
- ANAPC4 (119260202): anaphase-promoting complex subunit 4 [K03351]
- ANAPC5 (119245012): anaphase-promoting complex subunit 5 [K03352]
- CDC16 (119259692): cell division cycle protein 16 homolog isoform X1 [K03353]
- ANAPC7 (119245002): anaphase-promoting complex subunit 7 [K03354]
- CDC23 (119243431): cell division cycle protein 23 homolog [K03355]
- ANAPC10 (119233685): anaphase-promoting complex subunit 10 isoform X1 [K03357]
- ANAPC11 (119230688): anaphase-promoting complex subunit 11 [K03358]
- CDC26 (119232353): anaphase-promoting complex subunit CDC26 [K03359]
- CDC20 (119235154): cell division cycle protein 20 homolog [K03363]
- PRKACB (119236720): cAMP-dependent protein kinase catalytic subunit beta isoform X2 [K04345; EC 2.7.11.11]
- PRKACA (119241031): cAMP-dependent protein kinase catalytic subunit alpha isoform X1 [K04345; EC 2.7.11.11]
- PPP3CC (119234581): serine/threonine-protein phosphatase 2B catalytic subunit gamma isoform isoform X1 [K04348; EC 3.1.3.16]
- PPP3CB (119234881): serine/threonine-protein phosphatase 2B catalytic subunit beta isoform isoform X1 [K04348; EC 3.1.3.16]
- PPP3CA (119243687): protein phosphatase 3 catalytic subunit alpha [K04348; EC 3.1.3.16]
- MAP2K1 (119238768): dual specificity mitogen-activated protein kinase kinase 1 isoform X1 [K04368; EC 2.7.12.2]
- MAP2K2 (119240577): dual specificity mitogen-activated protein kinase kinase 2 [K04369; EC 2.7.12.2]
- MAPK1 (119234388): mitogen-activated protein kinase 1 [K04371; EC 2.7.11.24]
- MAPK3 (119241775): LOW QUALITY PROTEIN: mitogen-activated protein kinase 3 [K04371; EC 2.7.11.24]
- ATF4 (119247241): cyclic AMP-dependent transcription factor ATF-4 [K04374]
- ELK1 (119246188): ETS domain-containing protein Elk-1 [K04375]
- ELK4 (119234922): ETS domain-containing protein Elk-4 [K04376]
- MYC (119238040): LOW QUALITY PROTEIN: myc proto-oncogene protein [K04377]
- SRF (119252487): serum response factor [K04378]
- FOS (119238328): protein c-Fos [K04379]
- IL1R1 (119259279): interleukin 1 receptor type I [K04386]
- IL1R2 (119259925): interleukin 1 receptor type II [K04387]
- TGFBR2 (119257560): TGF-beta receptor type-2 [K04388; EC 2.7.11.30]
- MAP3K1 (119261148): mitogen-activated protein kinase kinase kinase 1 isoform X1 [K04416; EC 2.7.11.25]
- MAP3K3 (119232633): mitogen-activated protein kinase kinase kinase 3 isoform X5 [K04421; EC 2.7.11.25]
- MAP2K4 (119232588): dual specificity mitogen-activated protein kinase kinase 4 isoform X1 [K04430; EC 2.7.12.2]
- MAPK8 (119234816): mitogen-activated protein kinase 8 isoform X1 [K04440; EC 2.7.11.24]
- MAPK9 (119236621): mitogen-activated protein kinase 9 isoform X1 [K04440; EC 2.7.11.24]
- 119256545: mitogen-activated protein kinase 8 isoform X1 [K04440; EC 2.7.11.24]
- MAPK10 (119261431): mitogen-activated protein kinase 10 isoform X2 [K04440; EC 2.7.11.24]
- NFATC1 (119242960): nuclear factor of activated T-cells, cytoplasmic 1 isoform X1 [K04446]
- JUN (119235421): transcription factor Jun [K04448]
- ATF2 (119255950): cyclic AMP-dependent transcription factor ATF-2 [K04450]
- TP53 (119230677): cellular tumor antigen p53 [K04451]
- AKT1 (119239481): RAC-alpha serine/threonine-protein kinase [K04456; EC 2.7.11.1]
- AKT3 (119244519): RAC-gamma serine/threonine-protein kinase isoform X3 [K04456; EC 2.7.11.1]
- AKT2 (119249321): RAC-beta serine/threonine-protein kinase [K04456; EC 2.7.11.1]
- MAP3K14 (119230450): mitogen-activated protein kinase kinase kinase 14 [K04466; EC 2.7.11.25]
- CHUK (119233588): inhibitor of nuclear factor kappa-B kinase subunit alpha isoform X2 [K04467; EC 2.7.11.10]
- NFKB2 (119233568): nuclear factor NF-kappa-B p100 subunit isoform X1 [K04469]
- CREBBP (119241984): LOW QUALITY PROTEIN: CREB-binding protein [K04498; EC 2.3.1.48]
- EP300 (119247225): histone acetyltransferase p300 [K04498; EC 2.3.1.48]
- SMAD2 (119243064): mothers against decapentaplegic homolog 2 [K04500]
- SMAD4 (119243034): mothers against decapentaplegic homolog 4 [K04501]
- FOSL1 (119250519): fos-related antigen 1 [K04502]
- 119246910: G1/S-specific cyclin-D1 [K04503]
- CCND1 (119249876): G1/S-specific cyclin-D1 [K04503]
- BCL2L1 (119234413): bcl-2-like protein 1 [K04570]
- TGFBR1 (119232800): TGF-beta receptor type-1 isoform X1 [K04674; EC 2.7.11.30]
- 119231947: cyclin-dependent kinase inhibitor 2B [K04685]
- 119232261: cyclin-dependent kinase inhibitor 2B [K04685]
- XIAP (119245919): E3 ubiquitin-protein ligase XIAP isoform X2 [K04725; EC 2.3.2.27]
- ATM (119240886): serine-protein kinase ATM [K04728; EC 2.7.11.1]
- NFKBIA (119239019): NF-kappa-B inhibitor alpha [K04734]
- RELA (119248814): transcription factor p65 isoform X1 [K04735]
- IL2RA (119244171): interleukin-2 receptor subunit alpha [K05068]
- IL2RB (119247294): interleukin-2 receptor subunit beta isoform X2 [K05069]
- IL2RG (119246676): cytokine receptor common subunit gamma [K05070]
- IL15RA (119244169): interleukin 15 receptor alpha [K05074]
- TNFRSF13C (119248178): tumor necrosis factor receptor superfamily member 13C [K05151]
- IL6 (119243289): interleukin-6 [K05405]
- CSF2 (119242737): granulocyte-macrophage colony-stimulating factor [K05427]
- IL2 (119233628): interleukin-2 [K05429]
- IL15 (119234337): interleukin 15 [K05433]
- LTA (119253236): lymphotoxin-alpha [K05468]
- 119233334: LOW QUALITY PROTEIN: integrin alpha-L-like [K05718]
- ITGAL (119241739): integrin alpha-L [K05718]
- TSPO (119247172): translocator protein [K05770]
- TSPO2 (119253311): translocator protein 2 [K05770]
- LCK (119235229): tyrosine-protein kinase Lck [K05856; EC 2.7.10.2]
- VDAC1 (119243472): voltage-dependent anion-selective channel protein 1 [K05862]
- SLC25A31 (119234311): LOW QUALITY PROTEIN: ADP/ATP translocase 4 [K05863]
- SLC25A6 (119246372): ADP/ATP translocase 3 [K05863]
- SLC25A5 (119246553): ADP/ATP translocase 2 [K05863]
- 119249261: ADP/ATP translocase 3-like [K05863]
- SLC25A4 (119257005): ADP/ATP translocase 1 [K05863]
- CREB1 (119256146): cyclic AMP-responsive element-binding protein 1 isoform X1 [K05870]
- KAT2A (119231953): histone acetyltransferase KAT2A isoform X1 [K06062; EC 2.3.1.48]
- KAT2B (119257210): LOW QUALITY PROTEIN: histone acetyltransferase KAT2B [K06062; EC 2.3.1.48]
- PPP3R2 (119231203): calcineurin subunit B type 2 [K06268]
- PPP3R1 (119259019): calcineurin subunit B type 1 isoform X1 [K06268]
- TLN1 (119232842): talin [K06271]
- TLN2 (119238696): talin [K06271]
- 119239888: T-cell surface glycoprotein CD3 delta chain [K06450]
- 119239887: T-cell surface glycoprotein CD3 epsilon chain [K06451]
- 119242080: T-cell surface glycoprotein CD3 gamma chain [K06452]
- CD4 (119247775): T-cell surface glycoprotein CD4 isoform X3 [K06454]
- ITGB2 (119257148): LOW QUALITY PROTEIN: integrin beta-2 [K06464]
- ICAM1 (119240938): intercellular adhesion molecule 1 [K06490]
- RB1 (119258908): retinoblastoma-associated protein isoform X1 [K06618]
- E2F3 (119251678): transcription factor E2F3 [K06620]
- 119231948: cyclin-dependent kinase inhibitor 2A [K06621]
- CDKN2C (119236368): cyclin-dependent kinase 4 inhibitor C [K06622]
- CDKN1A (119252397): cyclin-dependent kinase inhibitor 1 [K06625]
- CCNE2 (119239439): G1/S-specific cyclin-E2 [K06626]
- CCNE1 (119249194): G1/S-specific cyclin-E1 [K06626]
- CCNA2 (119234789): cyclin-A2 [K06627]
- CCNA1 (119258844): cyclin-A1 [K06627]
- PTTG1 (119236323): securin isoform X1 [K06635]
- BUB1B (119238482): mitotic checkpoint serine/threonine-protein kinase BUB1 beta [K06637; EC 2.7.11.1]
- ATR (119257701): serine/threonine-protein kinase ATR isoform X1 [K06640; EC 2.7.11.1]
- CHEK2 (119244807): serine/threonine-protein kinase Chk2 [K06641; EC 2.7.11.1]
- MAD1L1 (119241425): mitotic spindle assembly checkpoint protein MAD1 [K06679]
- NRP1 (119244617): neuropilin 1 [K06724]
- 119233314: class I histocompatibility antigen, Gogo-OKO alpha chain-like [K06751]
- 119236634: H-2 class I histocompatibility antigen, Q10 alpha chain-like [K06751]
- 119242843: class I histocompatibility antigen, Gogo-OKO alpha chain-like isoform X2 [K06751]
- 119242845: patr class I histocompatibility antigen, A-108 alpha chain-like [K06751]
- 119243231: patr class I histocompatibility antigen, A-126 alpha chain-like [K06751]
- 119243833: class I histocompatibility antigen, Gogo-OKO alpha chain-like [K06751]
- 119248584: patr class I histocompatibility antigen, A-2 alpha chain-like [K06751]
- 119251067: HLA class I histocompatibility antigen, alpha chain G-like [K06751]
- 119251071: popy Class I histocompatibility antigen, A-1 alpha chain-like [K06751]
- 119251072: class I histocompatibility antigen, Gogo-C*0203 alpha chain-like [K06751]
- 119251075: class I histocompatibility antigen, Gogo-OKO alpha chain-like [K06751]
- 119251077: popy Class I histocompatibility antigen, A-1 alpha chain-like [K06751]
- 119251117: patr class I histocompatibility antigen, B-2 alpha chain-like isoform X2 [K06751]
- 119251138: class I histocompatibility antigen, Gogo-OKO alpha chain-like [K06751]
- 119251165: patr class I histocompatibility antigen, A-126 alpha chain-like [K06751]
- 119251167: patr class I histocompatibility antigen, A-126 alpha chain-like [K06751]
- 119251183: patr class I histocompatibility antigen, A-126 alpha chain-like [K06751]
- 119251189: HLA class I histocompatibility antigen, A alpha chain-like [K06751]
- 119251196: class I histocompatibility antigen, Gogo-OKO alpha chain-like [K06751]
- 119251199: patr class I histocompatibility antigen, A-108 alpha chain-like isoform X1 [K06751]
- 119251208: popy Class I histocompatibility antigen, A-1 alpha chain-like [K06751]
- 119251212: patr class I histocompatibility antigen, B-1 alpha chain-like [K06751]
- 119251215: patr class I histocompatibility antigen, B-1 alpha chain-like isoform X1 [K06751]
- 119251229: patr class I histocompatibility antigen, A-2 alpha chain-like [K06751]
- 119251240: patr class I histocompatibility antigen, A-126 alpha chain-like [K06751]
- 119251268: patr class I histocompatibility antigen, A-2 alpha chain-like [K06751]
- 119251270: patr class I histocompatibility antigen, A-2 alpha chain-like [K06751]
- 119251277: patr class I histocompatibility antigen, A-108 alpha chain-like [K06751]
- 119251278: patr class I histocompatibility antigen, A-108 alpha chain-like [K06751]
- 119251289: popy Class I histocompatibility antigen, A-1 alpha chain-like [K06751]
- 119251297: HLA class I histocompatibility antigen, alpha chain G-like [K06751]
- 119251301: patr class I histocompatibility antigen, A-108 alpha chain-like [K06751]
- 119251308: class I histocompatibility antigen, Gogo-C*0203 alpha chain-like [K06751]
- 119251309: patr class I histocompatibility antigen, A-126 alpha chain-like [K06751]
- 119251319: class I histocompatibility antigen, Gogo-OKO alpha chain-like [K06751]
- 119251322: patr class I histocompatibility antigen, A-126 alpha chain-like [K06751]
- 119251332: patr class I histocompatibility antigen, A-2 alpha chain-like [K06751]
- 119251343: patr class I histocompatibility antigen, A-126 alpha chain-like isoform X1 [K06751]
- 119251946: class I histocompatibility antigen, Gogo-OKO alpha chain-like [K06751]
- 119251966: popy Class I histocompatibility antigen, A-1 alpha chain-like [K06751]
- 119251970: patr class I histocompatibility antigen, A-2 alpha chain-like [K06751]
- 119251974: class I histocompatibility antigen, Gogo-B*0101 alpha chain-like isoform X1 [K06751]
- 119251982: patr class I histocompatibility antigen, B-1 alpha chain-like [K06751]
- 119251983: patr class I histocompatibility antigen, A-2 alpha chain-like isoform X1 [K06751]
- 119251986: class I histocompatibility antigen, Gogo-C*0202 alpha chain-like isoform X1 [K06751]
- 119251987: popy Class I histocompatibility antigen, A-1 alpha chain-like [K06751]
- 119251994: patr class I histocompatibility antigen, A-126 alpha chain-like isoform X1 [K06751]
- 119251995: patr class I histocompatibility antigen, A-126 alpha chain-like isoform X1 [K06751]
- 119251996: popy Class I histocompatibility antigen, A-1 alpha chain-like [K06751]
- 119251998: HLA class I histocompatibility antigen, A alpha chain-like isoform X1 [K06751]
- 119252000: patr class I histocompatibility antigen, A-108 alpha chain-like isoform X4 [K06751]
- 119252001: popy Class I histocompatibility antigen, A-1 alpha chain-like [K06751]
- 119252003: class I histocompatibility antigen, Gogo-OKO alpha chain-like isoform X2 [K06751]
- 119252004: saoe class I histocompatibility antigen, A alpha chain-like [K06751]
- 119252005: patr class I histocompatibility antigen, A-108 alpha chain-like [K06751]
- 119252018: patr class I histocompatibility antigen, A-126 alpha chain-like [K06751]
- 119252020: HLA class I histocompatibility antigen, A alpha chain-like isoform X1 [K06751]
- 119252022: class I histocompatibility antigen, Gogo-OKO alpha chain-like isoform X2 [K06751]
- 119252031: patr class I histocompatibility antigen, A-126 alpha chain-like [K06751]
- 119252033: class I histocompatibility antigen, Gogo-B*0201 alpha chain-like [K06751]
- 119252034: class I histocompatibility antigen, Gogo-OKO alpha chain-like isoform X3 [K06751]
- 119252037: class I histocompatibility antigen, Gogo-B*0201 alpha chain-like [K06751]
- 119252039: patr class I histocompatibility antigen, A-126 alpha chain-like isoform X1 [K06751]
- 119252040: patr class I histocompatibility antigen, A-126 alpha chain-like isoform X1 [K06751]
- 119252045: HLA class I histocompatibility antigen, alpha chain G-like [K06751]
- 119252048: patr class I histocompatibility antigen, A-108 alpha chain-like isoform X3 [K06751]
- 119252056: saoe class I histocompatibility antigen, A alpha chain-like [K06751]
- 119252057: class I histocompatibility antigen, Gogo-B*0201 alpha chain-like isoform X2 [K06751]
- 119252059: patr class I histocompatibility antigen, A-2 alpha chain-like isoform X2 [K06751]
- 119252060: patr class I histocompatibility antigen, A-2 alpha chain-like [K06751]
- 119252067: patr class I histocompatibility antigen, A-2 alpha chain-like isoform X2 [K06751]
- 119252069: patr class I histocompatibility antigen, A-126 alpha chain-like isoform X2 [K06751]
- 119252072: patr class I histocompatibility antigen, A-126 alpha chain-like [K06751]
- 119252075: class I histocompatibility antigen, Gogo-B*0101 alpha chain-like isoform X1 [K06751]
- 119252076: patr class I histocompatibility antigen, A-2 alpha chain-like [K06751]
- 119252098: patr class I histocompatibility antigen, A-2 alpha chain-like [K06751]
- 119252138: HLA class I histocompatibility antigen, B alpha chain-like [K06751]
- 119252140: HLA class I histocompatibility antigen, alpha chain G-like isoform X1 [K06751]
- 119252145: HLA class I histocompatibility antigen, B alpha chain-like isoform X2 [K06751]
- 119252149: patr class I histocompatibility antigen, A-126 alpha chain-like [K06751]
- 119252151: patr class I histocompatibility antigen, A-126 alpha chain-like [K06751]
- 119252154: class I histocompatibility antigen, Gogo-C*0202 alpha chain-like [K06751]
- 119252156: patr class I histocompatibility antigen, A-126 alpha chain-like isoform X1 [K06751]
- 119252157: popy Class I histocompatibility antigen, A-1 alpha chain-like [K06751]
- 119252159: class I histocompatibility antigen, Gogo-B*0103 alpha chain-like isoform X1 [K06751]
- 119252162: patr class I histocompatibility antigen, B-2 alpha chain-like [K06751]
- 119252164: saoe class I histocompatibility antigen, A alpha chain-like isoform X1 [K06751]
- 119252165: HLA class I histocompatibility antigen, alpha chain G-like isoform X2 [K06751]
- 119252167: HLA class I histocompatibility antigen, alpha chain G-like isoform X1 [K06751]
- 119252170: patr class I histocompatibility antigen, A-126 alpha chain-like isoform X1 [K06751]
- 119252172: class I histocompatibility antigen, Gogo-B*0201 alpha chain-like isoform X5 [K06751]
- 119252178: patr class I histocompatibility antigen, A-126 alpha chain-like [K06751]
- 119252180: patr class I histocompatibility antigen, A-108 alpha chain-like [K06751]
- 119252182: patr class I histocompatibility antigen, A-126 alpha chain-like [K06751]
- 119252186: class I histocompatibility antigen, Gogo-OKO alpha chain-like [K06751]
- 119252187: patr class I histocompatibility antigen, A-126 alpha chain-like [K06751]
- 119252189: uncharacterized protein LOC119252189 isoform X3 [K06751]
- 119252191: patr class I histocompatibility antigen, A-126 alpha chain-like isoform X1 [K06751]
- 119252311: popy Class I histocompatibility antigen, A-1 alpha chain-like [K06751]
- 119253123: patr class I histocompatibility antigen, A-2 alpha chain-like [K06751]
- 119253126: patr class I histocompatibility antigen, A-108 alpha chain-like isoform X1 [K06751]
- 119253172: patr class I histocompatibility antigen, A-108 alpha chain-like [K06751]
- 119253179: class I histocompatibility antigen, Gogo-OKO alpha chain-like [K06751]
- 119253184: class I histocompatibility antigen, Gogo-OKO alpha chain-like [K06751]
- 119253185: patr class I histocompatibility antigen, A-2 alpha chain-like [K06751]
- 119253190: patr class I histocompatibility antigen, A-108 alpha chain-like [K06751]
- 119253192: patr class I histocompatibility antigen, A-126 alpha chain-like [K06751]
- 119253199: class I histocompatibility antigen, Gogo-B*0103 alpha chain-like [K06751]
- 119253215: patr class I histocompatibility antigen, A-108 alpha chain-like [K06751]
- 119253216: patr class I histocompatibility antigen, A-108 alpha chain-like [K06751]
- 119253231: patr class I histocompatibility antigen, A-126 alpha chain-like [K06751]
- 119253263: class I histocompatibility antigen, Gogo-B*0103 alpha chain-like [K06751]
- 119253903: class I histocompatibility antigen, Gogo-OKO alpha chain-like isoform X1 [K06751]
- 119253926: HLA class I histocompatibility antigen, alpha chain G-like [K06751]
- 119258418: patr class I histocompatibility antigen, A-2 alpha chain-like isoform X2 [K06751]
- 119258434: class I histocompatibility antigen, Gogo-OKO alpha chain-like isoform X2 [K06751]
- 119258435: class I histocompatibility antigen, Gogo-OKO alpha chain-like [K06751]
- 119251395: LOW QUALITY PROTEIN: HLA class II histocompatibility antigen, DP alpha 1 chain-like [K06752]
- 119252077: boLa class II histocompatibility antigen, DQB*0101 beta chain-like [K06752]
- 119252079: LOW QUALITY PROTEIN: HLA class II histocompatibility antigen, DO beta chain-like [K06752]
- 119252300: H-2 class II histocompatibility antigen, E-S beta chain-like [K06752]
- 119252301: DLA class II histocompatibility antigen, DR-1 beta chain-like [K06752]
- 119252303: SLA class II histocompatibility antigen, DQ haplotype D alpha chain-like [K06752]
- 119252305: LOW QUALITY PROTEIN: HLA class II histocompatibility antigen, DQ beta 2 chain-like [K06752]
- 119252306: boLa class II histocompatibility antigen, DQB*0101 beta chain-like [K06752]
- 119252307: HLA class II histocompatibility antigen, DQ alpha 2 chain-like [K06752]
- 119252309: boLa class II histocompatibility antigen, DQB*0101 beta chain-like [K06752]
- 119252310: SLA class II histocompatibility antigen, DQ haplotype D alpha chain-like [K06752]
- 119252317: SLA class II histocompatibility antigen, DQ haplotype D alpha chain-like [K06752]
- 119252318: HLA class II histocompatibility antigen, DQ beta 1 chain-like isoform X1 [K06752]
- 119252320: HLA class II histocompatibility antigen, DO beta chain [K06752]
- 119252323: HLA class II histocompatibility antigen, DM alpha chain [K06752]
- 119252326: LOW QUALITY PROTEIN: HLA class II histocompatibility antigen, DO alpha chain [K06752]
- 119253063: DLA class II histocompatibility antigen, DR-1 beta chain-like [K06752]
- 119253072: LOW QUALITY PROTEIN: RLA class II histocompatibility antigen, DP alpha-1 chain-like [K06752]
- 119253280: mamu class II histocompatibility antigen, DR alpha chain [K06752]
- 119253282: HLA class II histocompatibility antigen, DM beta chain [K06752]
- IKBKB (119257853): inhibitor of nuclear factor kappa-B kinase subunit beta isoform X2 [K07209; EC 2.7.11.10]
- IKBKG (119245781): NF-kappa-B essential modulator isoform X1 [K07210]
- SLC2A1 (119235258): solute carrier family 2, facilitated glucose transporter member 1 [K07299]
- KRAS (119247626): GTPase KRas isoform X1 [K07827]
- NRAS (119236713): GTPase NRas [K07828]
- RAN (119245080): GTP-binding nuclear protein Ran [K07936]
- ADCY1 (119231485): adenylate cyclase type 1 isoform X1 [K08041; EC 4.6.1.1]
- ADCY2 (119260631): adenylate cyclase type 2 isoform X1 [K08042; EC 4.6.1.1]
- ADCY3 (119259500): adenylate cyclase type 3 [K08043; EC 4.6.1.1]
- ADCY4 (119238960): adenylate cyclase type 4 isoform X1 [K08044; EC 4.6.1.1]
- ADCY5 (119257456): adenylate cyclase type 5 [K08045; EC 4.6.1.1]
- ADCY6 (119247875): adenylate cyclase type 6 isoform X2 [K08046; EC 4.6.1.1]
- ADCY7 (119249160): adenylate cyclase type 7 [K08047; EC 4.6.1.1]
- ADCY8 (119237825): adenylate cyclase type 8 isoform X1 [K08048; EC 4.6.1.1]
- ADCY9 (119241983): adenylate cyclase type 9 [K08049; EC 4.6.1.1]
- CANX (119235108): calnexin isoform X1 [K08054]
- B2M (119238571): beta-2-microglobulin [K08055]
- CALR (119241009): calreticulin [K08057]
- NFYB (119247356): nuclear transcription factor Y subunit beta [K08065]
- TRRAP (119241685): transformation/transcription domain-associated protein [K08874]
- CREB5 (119243789): cyclic AMP-responsive element-binding protein 5 isoform X3 [K09047]
- CREB3 (119232783): cyclic AMP-responsive element-binding protein 3 [K09048]
- CREB3L4 (119235594): cyclic AMP-responsive element-binding protein 3-like protein 4 isoform X1 [K09048]
- CREB3L3 (119239846): cyclic AMP-responsive element-binding protein 3-like protein 3 [K09048]
- 119246923: cyclic AMP-responsive element-binding protein 3 [K09048]
- CREB3L2 (119247555): cyclic AMP-responsive element-binding protein 3-like protein 2 [K09048]
- CREB3L1 (119255317): cyclic AMP-responsive element-binding protein 3-like protein 1 [K09048]
- ATF6B (119252241): cyclic AMP-dependent transcription factor ATF-6 beta isoform X1 [K09049]
- TCF3 (119240516): transcription factor E2-alpha [K09063]
- EGR1 (119242723): early growth response protein 1 [K09203]
- RELB (119248659): transcription factor RelB [K09253]
- MSX2 (119235517): homeobox protein MSX [K09341]
- MSX1 (119260780): homeobox protein MSX [K09341]
- E2F2 (119235422): transcription factor E2F2 isoform X1 [K09389]
- SPI1 (119254521): transcription factor PU.1 [K09438]
- CCND2 (119247816): G1/S-specific cyclin-D2 [K10151]
- CCND3 (119252455): G1/S-specific cyclin-D3 isoform X1 [K10152]
- 119238019: uncharacterized protein LOC119238019 [K10784]
- TERT (119260468): telomerase reverse transcriptase [K11126; EC 2.7.7.49]
- JAK1 (119235485): tyrosine-protein kinase JAK1 [K11217; EC 2.7.10.2]
- JAK3 (119241109): tyrosine-protein kinase JAK3 [K11218; EC 2.7.10.2]
- 119230792: signal transducer and activator of transcription 5A [K11223]
- STAT5B (119232882): signal transducer and activator of transcription 5B [K11224]
- KAT5 (119249970): histone acetyltransferase KAT5 isoform X1 [K11304; EC 2.3.1.48]
- DLG1 (119257413): disks large homolog 1 isoform X1 [K12076]
- ANAPC13 (119257751): anaphase-promoting complex subunit 13 [K12456]
- EGR2 (119233522): early growth response protein 2 [K12496]
- 119248636: transforming growth factor beta-1 [K13375]
- TGFB1 (119249350): transforming growth factor beta-1 proprotein isoform X1 [K13375]
- TGFB2 (119234883): transforming growth factor beta-2 proprotein isoform X1 [K13376]
- TGFB3 (119239348): transforming growth factor beta-3 proprotein [K13377]
- XPO1 (119258982): exportin-1 [K14290]
- VDAC2 (119234900): voltage-dependent anion-selective channel protein 2 [K15040]
- 119260988: LOW QUALITY PROTEIN: voltage-dependent anion-selective channel protein 2-like [K15040]
- VDAC3 (119257856): voltage-dependent anion-selective channel protein 3 isoform X1 [K15041]
- RANBP3 (119240618): Ran-binding protein 3 [K15304]
- VAC14 (119249049): vacuole morphology and inheritance protein 14 [K15305]
- RANBP1 (119234459): Ran-binding protein 1 [K15306]
- 119245112: Ran-binding protein 1 [K15306]
- GPS2 (119232807): G protein pathway suppressor 2 [K15307]
- ZFP36 (119249302): tristetraprolin [K15308]
- CRTC1 (119241137): CREB-regulated transcription coactivator 1 [K15309]
- CRTC2 (119236119): CREB-regulated transcription coactivator 2 isoform X1 [K16333]
- CRTC3 (119244244): CREB-regulated transcription coactivator 3 [K16334]
- NFATC2 (119236570): nuclear factor of activated T-cells, cytoplasmic 2 isoform X1 [K17332]
- NFATC3 (119248976): nuclear factor of activated T-cells, cytoplasmic 3 isoform X3 [K17333]
- NFATC4 (119238961): nuclear factor of activated T-cells, cytoplasmic 4 [K17334]
- E2F1 (119234016): transcription factor E2F1 isoform X1 [K17454]
- CCNB2 (119238676): G2/mitotic-specific cyclin-B2 [K21770]
- 119253287: G2/mitotic-specific cyclin-B2 [K21770]
- ETS2 (119257194): C-ets-2 [K21932]
- SMAD3 (119238777): mothers against decapentaplegic homolog 3 isoform X1 [K23605]
- ANAPC15 (119255597): anaphase-promoting complex subunit 15 isoform X2 [K25228]
- ANAPC16 (119234545): anaphase-promoting complex subunit 16 [K25229]

This pathway is Human T-cell leukemia virus 1 infection - Talpa occidentalis (Iberian mole).
KEGG pathway tod05166
Class: Human Diseases > Infectious disease: viral

Human T-cell leukemia virus type 1 (HTLV-1) is a pathogenic retrovirus that is associated with adult T-cell leukemia/lymphoma (ATL). It is also strongly implicated in non-neoplastic chronic inflammatory diseases such as HTLV-1-associated myelopathy/tropical spastic paraparesis (HAM/TSP). Expression of Tax, a viral regulatory protein is critical to the pathogenesis. Tax is a transcriptional co-factor that interfere several signaling pathways related to anti-apoptosis or cell proliferation. The modulation of the signaling by Tax involve its binding to transcription factors like CREB/ATF, NF-kappa B, and SRF.
